Protoheme biosynthesis in Trematosphaeria pertusa

Class: Porphyrin-containing compound metabolism. Proteins placed by automatic annotation (unreviewed entries).

Sub-pathway: protoheme from protoporphyrin-IX
Step 1 of 1: protoporphyrin ferrochelatase (EC 4.98.1.1). Genes: BU26DRAFT_485716 (A0A6A6IDS3)
  heme b + 2 H(+) = protoporphyrin IX + Fe(2+) [RHEA:22584]
